O-Antigen repeat unit biosynthesis - Treponema peruense
KEGG pathway tper00542
Organism: Treponema peruense (Prokaryotes > Bacteria > Spirochaetota > Treponema)
Projected from a reference pathway through KEGG orthologs, so not all of it need apply to this organism.
Class: Metabolism > Glycan biosynthesis and metabolism

O-antigen is a repetitive glycan polymer synthesized as the most variable part in the lipopolysaccharide (LPS) biosynthesis (map00541). Structural diversity of O-antigen repeat units results from genetic diversity as summarized here for completely sequenced Escherichia coli genomes, many of which are for pathogenic strains.

Genes:
IWA51_04310: undecaprenyl/decaprenyl-phosphate alpha-N-acetylglucosaminyl 1-phosphate transferase [K02851; EC 2.7.8.33, 2.7.8.35]
IWA51_06320: undecaprenyl/decaprenyl-phosphate alpha-N-acetylglucosaminyl 1-phosphate transferase [K02851; EC 2.7.8.33, 2.7.8.35]
